Biotin biosynthesis in Candidatus Protochlamydia naegleriophila

Class: Cofactor biosynthesis. Proteins placed by automatic annotation (unreviewed entries).

Sub-pathway: 7,8-diaminononanoate from 8-amino-7-oxononanoate (SAM route)
Step 1 of 1: adenosylmethionine--8-amino-7-oxononanoate transaminase (EC 2.6.1.62). Genes: bioA (PNK_1783, A0A0U5JD04)
  (8S)-8-amino-7-oxononanoate + S-adenosyl-L-methionine = S-adenosyl-4-methylsulfanyl-2-oxobutanoate + (7R,8S)-7,8-diammoniononanoate [RHEA:16861]

Sub-pathway: biotin from 7,8-diaminononanoate
Step 1 of 2: dethiobiotin synthase (EC 6.3.3.3). Genes: bioD (PNK_1784, A0A0U5JG66)
  (7R,8S)-7,8-diammoniononanoate + CO2 + ATP = (4R,5S)-dethiobiotin + ADP + phosphate + 3 H(+) [RHEA:15805]
  (7R,8S)-8-amino-7-(carboxyamino)nonanoate + ATP = (4R,5S)-dethiobiotin + ADP + phosphate + H(+) [RHEA:63684]
Step 2 of 2: biotin synthase (EC 2.8.1.6). Genes: bioB (PNK_1786, A0A0U5ET98)
  (4R,5S)-dethiobiotin + (sulfur carrier)-SH + 2 reduced [2Fe-2S]-[ferredoxin] + 2 S-adenosyl-L-methionine = (sulfur carrier)-H + biotin + 2 5'-deoxyadenosine + 2 L-methionine + 2 oxidized [2Fe-2S]-[ferredoxin] [RHEA:22060]
